A KEGG organism pathway
Organism: Bradyrhizobium arachidis (Prokaryotes > Bacteria > Alphaproteobacteria > Bradyrhizobium)
Derived from the reference map by orthology, which does not show that the pathway is active here.

Reactions:
2-Bromomaleylacetate => 2-Maleylacetate. 2-Bromomaleylacetate + NADH + H+ <=> 2-Maleylacetate + NAD+ + Bromide (R07781, EC 1.3.1.32). Catalysed by maleylacetate reductase: WN72_18070, WN72_35535, WN72_46625.
Bromoxynil => 3,5-Dibromo-4-hydroxybenzamide. Bromoxynil + H2O <=> 3,5-Dibromo-4-hydroxybenzamide (R07780, EC 4.2.1.84). Catalysed by nitrile hydratase subunit alpha: nthA (WN72_25295); nitrile hydratase subunit beta: nthB (WN72_25290).
3-Fluorocatechol => 2-Fluoro-cis,cis-muconate. 3-Fluorocatechol + Oxygen <=> 2-Fluoro-cis,cis-muconate (R08114, EC 1.13.11.1). Catalysed by catechol 1,2-dioxygenase: WN72_46960.
5-Fluoromuconolactone => 2-Maleylacetate. 5-Fluoromuconolactone + H2O <=> 2-Maleylacetate + Hydrofluoric acid (R08120, EC 3.1.1.45). Catalysed by carboxymethylenebutenolidase: WN72_12655, WN72_30610, WN72_39225, WN72_42340, WN72_47365.
4-Fluorocatechol => 3-Fluoro-cis,cis-muconate. 4-Fluorocatechol + Oxygen <=> 3-Fluoro-cis,cis-muconate (R08115, EC 1.13.11.1). Catalysed by catechol 1,2-dioxygenase: WN72_46960.
3-Fluoro-cis,cis-muconate <=> 4-Fluoromuconolactone (R08116, EC 5.5.1.1). Catalysed by muconate cycloisomerase: WN72_03750.
4-Fluoromuconolactone => 2-Maleylacetate. 4-Fluoromuconolactone + H2O <=> 2-Maleylacetate + Hydrofluoric acid (R08121, EC 3.1.1.45). Catalysed by carboxymethylenebutenolidase: WN72_12655, WN72_30610, WN72_39225, WN72_42340, WN72_47365.

Compounds on the reference map, across all species:
Catechol; 2-Maleylacetate; 2-Chlorobenzoate; 2-Fluorobenzoate; 3-Fluorobenzoate; 4-Chlorobenzoate; 4-Fluorobenzoate; 4-Fluorobenzoyl-CoA; 4-Hydroxybenzoyl-CoA; 3,5-Dibromo-4-hydroxybenzoate; Bromoxynil; 4-Chlorobenzoyl-CoA; 2,4-Dichlorobenzoate; 2,4-Dichlorobenzoyl-CoA; Fluorobenzene; 3,5-Dibromo-4-hydroxybenzamide; 2,6-Dibromophenol; 2,6-Dibromohydroquinone; 2-Bromomaleylacetate; 3-Fluorocatechol; 4-Fluorocatechol; 3-Fluoro-cis,cis-muconate; 2-Fluoro-cis,cis-muconate; 4-Fluoromuconolactone; 5-Fluoromuconolactone; 3-Fluorocyclohexadiene-cis,cis-1,2-diol-1-carboxylate; 5-Fluorocyclohexadiene-cis,cis-1,2-diol-1-carboxylate; 4-Fluorocyclohexadiene-cis,cis-1,2-diol-1-carboxylate; 6-Fluorocyclohexadiene-cis,cis-1,2-diol-1-carboxylate; 2-Fluorocyclohexadiene-cis,cis-1,2-diol-1-carboxylate; 4-Fluorocyclohexadiene-cis,cis-1,2-diol; 1-Fluorocyclohexadiene-cis,cis-1,2-diol

The pathway described above: Fluorobenzoate degradation - Bradyrhizobium arachidis
KEGG pathway barh00364
Class: Metabolism > Xenobiotics biodegradation and metabolism

Related pathways:
Benzoate degradation; Dioxin degradation
